MapMan bin: Protein homeostasis > protein quality control > ER Quality Control (ERQC) machinery > BiP chaperone system
Species: Glycine max
Database: MapMan bin assignment (MapMan store resource 533)
Identifier: 19.1.1.2
Parent bin: Protein homeostasis > protein quality control > ER Quality Control (ERQC) machinery
Child terms with annotated genes: Protein homeostasis > protein quality control > ER Quality Control (ERQC) machinery > BiP chaperone system > ERdj3B-BiP-SDF2 chaperone complex (12); Protein homeostasis > protein quality control > ER Quality Control (ERQC) machinery > BiP chaperone system > co-chaperone (ERdj3a) (3); Protein homeostasis > protein quality control > ER Quality Control (ERQC) machinery > BiP chaperone system > co-chaperone (P58/ERdj6) (3); Protein homeostasis > protein quality control > ER Quality Control (ERQC) machinery > BiP chaperone system > co-chaperone (ERdj7) (2); Protein homeostasis > protein quality control > ER Quality Control (ERQC) machinery > BiP chaperone system > nucleotide exchange factor (Grp170) (3); Protein homeostasis > protein quality control > ER Quality Control (ERQC) machinery > BiP chaperone system > nucleotide exchange factor (Sil1) (2)

Protein homeostasis > protein quality control > ER Quality Control (ERQC) machinery > BiP chaperone system > ERdj3B-BiP-SDF2 chaperone complex (12):
- LOC100792538 (stromal cell-derived factor 2-like protein-like)
- LOC100813658 (heat shock 70 kDa protein 14)
- LOC100799151 (dnaJ protein ERDJ3B)
- LOC100780156 (heat shock 70 kDa family protein)
- LOC100778196 (heat shock 70 kDa protein 14)
- LOC100808218 (heat shock 70 kDa protein 16)
- LOC100807885 (dnaJ protein ERDJ3B)
- LOC100795914 (heat shock 70 kDa protein 16)
- LOC100811638 (stromal cell-derived factor 2-like protein-like)
- LOC100799701 (dnaJ protein ERDJ3B)
- LOC100783952 (heat shock 70 kDa protein 16)
- LOC100816539 (heat shock 70 kDa protein 14)

Protein homeostasis > protein quality control > ER Quality Control (ERQC) machinery > BiP chaperone system > co-chaperone (ERdj3a) (3):
- LOC100785691 (dnaJ protein ERDJ3A)
- LOC100796871 (dnaJ protein ERDJ3A)
- LOC102660187 (dnaJ protein ERDJ3A)

Protein homeostasis > protein quality control > ER Quality Control (ERQC) machinery > BiP chaperone system > co-chaperone (P58/ERdj6) (3):
LOC121174848, LOC100804685, LOC100781496

Protein homeostasis > protein quality control > ER Quality Control (ERQC) machinery > BiP chaperone system > co-chaperone (ERdj7) (2):
- LOC100792705 (chaperone protein dnaJ 50-like)
- LOC100793525 (chaperone protein dnaJ 50)

Protein homeostasis > protein quality control > ER Quality Control (ERQC) machinery > BiP chaperone system > nucleotide exchange factor (Grp170) (3):
- glyma.06g000900
- LOC100786898 (heat shock 70 kDa protein 17)
- LOC100788296 (heat shock 70 kDa protein 17)

Protein homeostasis > protein quality control > ER Quality Control (ERQC) machinery > BiP chaperone system > nucleotide exchange factor (Sil1) (2):
- LOC100780990 (nucleotide exchange factor SIL1)
- glyma.20g054400
